A KEGG organism pathway
Organism: Formica exsecta (narrow-headed ant) (Eukaryotes > Animals > Insects > Hymenoptera)
Projected from a reference pathway through KEGG orthologs, so not all of it need apply to this organism.

Interactions and regulation (reference wiring, genes placed by orthology):
* Cbp80 binds Cbp20 and 115246350 [UPF1]/115246366 [UPF1].
* Cpsf5 binds Cpsf6.
* cbc binds Pcf11.
* The complex of Cpsf73 + CPSF2 + CPSF1 + Clp binds the complex of Wdr33 + Wdr82 + 115233221 [PPP1C]/115244262 [PPP1C] + Ssu72.
* nxf2 group (nxf2, 115234727 [NXF], 115238065 [NXF], 115238685 [NXF]) binds Nxt1.
* Sym binds the complex of CstF50 + CstF64 + su(f).
* Hrb27C group (Hrb27C, msi, Rbp6, 115241169 [MSI]) binds pAbp.
* eRF1 binds the complex of 115246350 [UPF1]/115246366 [UPF1] + Upf2 + Upf3.
* The complex of 115246350 [UPF1]/115246366 [UPF1] + Upf2 + Upf3 binds eRF3.
* eRF3 binds pAbp.
* nonC binds mts group (mts, tws, wdb, Pp2A-29B, 115237399 [PPP2R3], 115242121 [PPP2R3], 115236931 [PPP2R5]) and 115233616 [SMG7].
* nonC activates 115246350 [UPF1]/115246366 [UPF1] by phosphorylation and binding.
* 115233616 [SMG7] binds Smg5 and 115246350 [UPF1]/115246366 [UPF1].
* Smg5 binds 115246350 [UPF1]/115246366 [UPF1].
* mts group binds Smg5 and 115244428 [SMG6].
* 115244428 [SMG6] binds 115246350 [UPF1]/115246366 [UPF1].
* HBS1 binds pelo.

Genes:
* Cbp80 (115236172): nuclear cap-binding protein subunit 1 [K12882]
* Cbp20 (115245070): nuclear cap-binding protein subunit 2 [K12883]
* Upf3 (115243526): regulator of nonsense transcripts 3A isoform X1 [K14328]
* tsu (115244575): RNA-binding protein 8A isoform X1 [K12876]
* 115244576: RNA-binding protein 8A-like [K12876]
* mago (115243403): protein mago nashi homolog [K12877]
* btz (115241651): protein CASC3-like isoform X1 [K14323]
* 115237221: eukaryotic initiation factor 4A-III [K13025; EC 5.6.2.7]
* Bin1 (115235713): histone deacetylase complex subunit SAP18 [K14324]
* Pnn (115233985): pinin [K13114]
* Acn (115241188): apoptotic chromatin condensation inducer in the nucleus isoform X1 [K12875]
* RnpS1 (115240488): RNA-binding protein with serine-rich domain 1-A [K14325]
* Ref1 (115241416): THO complex subunit 4 [K12881]
* Dbp80 (115244560): DEAD-box helicase Dbp80-like isoform X1 [K18655; EC 5.6.2.7]
* 115238605: nucleoporin GLE1-like [K18723]
* 115238632: nucleoporin GLE1-like [K18723]
* 115234727: nuclear RNA export factor 1-like [K14284]
* nxf2 (115235788): nuclear RNA export factor 1 [K14284]
* 115238065: nuclear RNA export factor 1-like [K14284]
* 115238685: nuclear RNA export factor 1-like [K14284]
* Nxt1 (115239818): NTF2-related export protein isoform X1 [K14285]
* Hel25E (115233425): ATP-dependent RNA helicase WM6 [K12812; EC 5.6.2.7]
* Pym (115240249): partner of Y14 and mago isoform X1 [K14294]
* 115245400: serine/arginine repetitive matrix protein 1-like [K13171]
* Rnmt (115238831): mRNA cap guanine-N7 methyltransferase [K00565; EC 2.1.1.56]
* 115244060: RNA-binding protein cabeza-like isoform X1 [K13098]
* TBPH (115235774): splicing factor-like protein 1 isoform X1 [K23600]
* Pabp2 (115233876): polyadenylate-binding protein 2-B-like [K14396]
* Cpsf5 (115233066): cleavage and polyadenylation specificity factor subunit 5 [K14397]
* Cpsf6 (115236230): cleavage and polyadenylation specificity factor subunit CG7185 isoform X1 [K14398]
* 115233705: poly(A) polymerase gamma-like [K14376; EC 2.7.7.19]
* 115234826: poly(A) polymerase type 3-like [K14376; EC 2.7.7.19]
* cbc (115243457): protein CLP1 homolog [K14399; EC 2.7.1.78]
* Pcf11 (115242534): LOW QUALITY PROTEIN: uncharacterized protein LOC115242534 [K14400]
* CPSF1 (115243168): cleavage and polyadenylation specificity factor subunit 1 isoform X1 [K14401]
* CPSF2 (115243372): probable cleavage and polyadenylation specificity factor subunit 2 [K14402]
* Cpsf73 (115237196): cleavage and polyadenylation specificity factor 73 [K14403; EC 3.1.27.-]
* Clp (115239640): cleavage and polyadenylation specificity factor subunit 4 [K14404]
* Wdr33 (115245249): uncharacterized protein LOC115245249 [K15542]
* Wdr82 (115235036): WD repeat-containing protein 82 [K14962]
* 115233221: serine/threonine-protein phosphatase alpha-2 isoform [K06269; EC 3.1.3.16]
* 115244262: serine/threonine-protein phosphatase PP1-beta catalytic subunit isoform X1 [K06269; EC 3.1.3.16]
* Ssu72 (115245180): RNA polymerase II subunit A C-terminal domain phosphatase SSU72 isoform X1 [K15544; EC 3.1.3.16]
* CstF50 (115244756): cleavage stimulation factor subunit 1 [K14406]
* CstF64 (115235375): cleavage stimulation factor subunit 2 isoform X1 [K14407]
* su(f) (115245527): protein suppressor of forked [K14408]
* Sym (115235873): symplekin [K06100]
* Hrb27C (115235712): heterogeneous nuclear ribonucleoprotein 27C isoform X1 [K14411]
* msi (115237909): RNA-binding protein Musashi homolog 2 isoform X1 [K14411]
* Rbp6 (115241168): RNA-binding protein Musashi homolog Rbp6 isoform X1 [K14411]
* 115241169: RNA-binding protein Musashi homolog Rbp6-like isoform X1 [K14411]
* pAbp (115245181): polyadenylate-binding protein 4-like [K13126]
* eRF1 (115239254): eukaryotic peptide chain release factor subunit 1 isoform X1 [K03265]
* eRF3 (115245084): eukaryotic peptide chain release factor GTP-binding subunit ERF3A [K03267]
* 115246350: regulator of nonsense transcripts 1-like isoform X1 [K14326; EC 5.6.2.5, 5.6.2.3]
* 115246366: regulator of nonsense transcripts 1-like [K14326; EC 5.6.2.5, 5.6.2.3]
* Upf2 (115242000): regulator of nonsense transcripts 2 [K14327]
* nonC (115240955): LOW QUALITY PROTEIN: serine/threonine-protein kinase SMG1 [K08873; EC 2.7.11.1]
* 115233616: protein SMG7-like [K14409]
* Smg5 (115236413): protein SMG5 isoform X1 [K11125]
* 115244428: LOW QUALITY PROTEIN: telomerase-binding protein EST1A-like [K11124; EC 3.1.-.-]
* mts (115245178): serine/threonine-protein phosphatase 2A catalytic subunit alpha isoform [K04382; EC 3.1.3.16]
* Pp2A-29B (115238588): LOW QUALITY PROTEIN: serine/threonine-protein phosphatase 2A 65 kDa regulatory subunit A alpha isoform-like [K03456]
* tws (115237872): serine/threonine-protein phosphatase 2A 55 kDa regulatory subunit B alpha isoform isoform X1 [K04354]
* 115237399: serine/threonine-protein phosphatase 2A regulatory subunit B'' subunit gamma-like [K11583]
* 115242121: uncharacterized protein LOC115242121 [K11583]
* 115236931: serine/threonine-protein phosphatase 2A 56 kDa regulatory subunit gamma isoform isoform X1 [K11584]
* wdb (115239357): serine/threonine-protein phosphatase 2A 56 kDa regulatory subunit epsilon isoform [K11584]
* HBS1 (115237098): HBS1-like protein [K14416]
* pelo (115241705): protein pelota isoform X1 [K06965]

The pathway described above: mRNA surveillance pathway - Formica exsecta (narrow-headed ant)
KEGG pathway fex03015
Class: Genetic Information Processing > Translation

The mRNA surveillance pathway is a quality control mechanism that detects and degrades abnormal mRNAs. These pathways include nonsense-mediated mRNA decay (NMD), nonstop mRNA decay (NSD), and no-go decay (NGD). NMD is a mechanism that eliminates mRNAs containing premature translation-termination codons (PTCs). In vertebrates, PTCs trigger efficient NMD when located upstream of an exon junction complex (EJC). Upf3, together with Upf1 and Upf2, may signal the presence of the PTC to the 5'end of the transcript, resulting in decapping and rapid exonucleolytic digestion of the mRNA. In the NSD pathway, which targets mRNAs lacking termination codons, the ribosome is believed to translate through the 3' untranslated region and stall at the end of the poly(A) tail. NSD involves an eRF3-like protein, Ski7p, which is hypothesized to bind the empty A site of the ribosome and recruit the exosome to degrade the mRNA from the 3' end. NGD targets mRNAs with stalls in translation elongation for endonucleolytic cleavage in a process involving the Dom34 and Hbs1 proteins.
